# Fatty Acid Oxidation (SMP0373304)

Organism: Megasphaera elsdenii DSM 20460
Category: Metabolite Pathway / Metabolic
Propagated by homology from SMP0000781

## Summary
Fatty acid oxidation is also known as beta-oxidation. The fatty acid oxidation pathway converts fatty acids into acetyl-CoA under both anaerobic and aerobic conditions. Enzymes in this pathway can process short and long chain fatty acids, both starting the conversion of acyl-CoA to enoyl-CoA. The pathway continues in a cycle, each turn removing two carbon atoms from the input acyl-CoA to produce acetyl-CoA and NADH. Fatty acids are an important source of energy because they can be reduced due to their anhydrous properties. In addition, fatty acid oxidation yields more energy when compared to carbohydrates.

## Proteins
Acetyl-CoA acetyltransferase; 3-hydroxybutyryl-CoA dehydrogenase

## Genes in the diagram
MELS_1449, MELS_1025, MELS_1448

## Compounds and other labels in the diagram
(3S)-3-hydroxyacyl-CoA ; 3-Hydroxybutyryl-CoA; a 2,3,4- saturated fatty acid; a 2,3,4-saturated fatty acyl CoA ; a 3-oxoacyl-CoA ; Acetyl-CoA; Adenosine monophosphate; Adenosine triphosphate; an oxidized electron-transfer flavoprotein ; a trans-2-enoyl-CoA ; Coenzyme A; Hydrogen Ion; NAD; NADH; Pyrophosphate; Reduced electron-transfer flavoprotein; Water